# RNA biosynthesis > RNA polymerase II-dependent transcription > transcription co-activation > MEDIATOR complex > tail module > component MED5/MED24/MED33

Organism: Quercus lobata
Source: MapMan bin assignment (PLAZA 5.0)

Genes assigned to this bin (9):
LOC115952949, RFR1, LOC115972435, QL09p050966, QL09p051067, QL09p050949, LOC115994084, QL04p040276, LOC115952621

Identifier: 15.3.4.4.3.3
Parent bin: RNA biosynthesis > RNA polymerase II-dependent transcription > transcription co-activation > MEDIATOR complex > tail module
